7,8-dihydroneopterin triphosphate biosynthesis in Desulfovibrio piger

Class: Cofactor biosynthesis. Proteins placed by automatic annotation (unreviewed entries).

Sub-pathway: 7,8-dihydroneopterin triphosphate from GTP
Step 1 of 1: GTP cyclohydrolase I (EC 3.5.4.16). Genes: folE2 (DESPIGER_1195, A0A1K1LHV2)
  GTP + H2O = 7,8-dihydroneopterin 3'-triphosphate + formate + H(+) [RHEA:17473]
